EMBL GEMs Lactobacillus uvarum DSM 19971: PHAs Metabolism
Organism: Lactobacillus uvarum DSM 19971
6 reactions and 1 gene.
The model file names no subsystems; reactions are grouped by the subsystem or pathway that their identifiers have in BiGG, VMH, KEGG or MetaCyc, so a group may be only a fragment of its pathway.

reaction | equation | compartment | EC | gene rule | PMID
3 Hydroxyacyl ACPCoA Transacylase | (R)-3-Hydroxydodecanoyl-[acyl-carrier protein] + CoA <-> Acyl carrier protein + (R)-3-Hydroxydodecanoyl-CoA | cytosol | - | - | -
3 Hydroxyacyl ACPCoA Transacylase | (R)-3-Hydroxytetradecanoyl-[acyl-carrier protein] + CoA <-> Acyl carrier protein + (R)-3-hydroxytetradecanoyl-coa | cytosol | - | - | -
3 Hydroxyacyl ACPCoA Transacylase | (R)-3-Hydroxyhexanoyl-[acyl-carrier protein] + CoA <-> Acyl carrier protein + (R)-Hydroxyhexanoyl-CoA | cytosol | - | - | -
3R  3 Hydroxyacyl CoANADP oxidoreductase | 3-Oxohexanoyl-CoA + H+ + NADPH <-> NADP+ + (R)-Hydroxyhexanoyl-CoA | cytosol | 1.1.1.36 | WP_057735960.1 | -
3R  3 Hydroxyacyl CoANADP oxidoreductase | 3-Oxotetradecanoyl-CoA + H+ + NADPH <-> NADP+ + (R)-3-hydroxytetradecanoyl-coa | cytosol | 1.1.1.36 | WP_057735960.1 | -
R  Hydroxyacyl CoANADP oxidoreductase | 3-Oxododecanoyl-CoA + H+ + NADPH <-> NADP+ + (R)-3-Hydroxydodecanoyl-CoA | cytosol | - | WP_057735960.1 | -